Organism: Ralstonia pseudosolanacearum GMI1000, genome GCF_000009125.1 (Betaproteobacteria); 8 of 11 orthologous groups of one pathway present.

- PrsA, Phosphoribosylpyrophosphate synthetase (COG0462; EC 2.7.6.1): RS_RS01000 (WP_011000169.1, 320 aa), RS_RS01950 (WP_011000357.1, 316 aa)
  D-ribose 5-phosphate + ATP = 5-phospho-alpha-D-ribose 1-diphosphate + AMP + H(+)
- HisI2, Phosphoribosyl-ATP pyrophosphohydrolase (COG0140; EC 3.6.1.31): RS_RS14750 (WP_011002849.1, 124 aa)
  1-(5-phospho-beta-D-ribosyl)-ATP + H2O = 1-(5-phospho-beta-D-ribosyl)-5'-AMP + diphosphate + H(+)
- HisI1, Phosphoribosyl-AMP cyclohydrolase (COG0139; EC 3.5.4.19): RS_RS14755 (WP_011002850.1, 140 aa)
  1-(5-phospho-beta-D-ribosyl)-5'-AMP + H2O = 1-(5-phospho-beta-D-ribosyl)-5-[(5-phospho-beta-D-ribosylamino)methylideneamino]imidazole-4-carboxamide
- HisA, Phosphoribosylformimino-5-aminoimidazole carboxamide ribonucleotide (ProFAR) isomerase (COG0106; EC 5.3.1.16): RS_RS14765 (WP_011002852.1, 247 aa)
  1-(5-phospho-beta-D-ribosyl)-5-[(5-phospho-beta-D-ribosylamino)methylideneamino]imidazole-4-carboxamide = 5-[(5-phospho-1-deoxy-D-ribulos-1-ylimino)methylamino]-1-(5-phospho-beta-D-ribosyl)imidazole-4-carboxamide
- HisF, Imidazole glycerol-phosphate, synthase subunit (COG0107; EC 4.3.2.10): RS_RS14760 (WP_011002851.1, 256 aa)
  5-[(5-phospho-1-deoxy-D-ribulos-1-ylimino)methylamino]-1-(5-phospho-beta-D-ribosyl)imidazole-4-carboxamide + L-glutamine = D-erythro-1-(imidazol-4-yl)glycerol 3-phosphate + 5-amino-1-(5-phospho-beta-D-ribosyl)imidazole-4-carboxamide + L-glutamate + H(+)
- HisH, Imidazole glycerol-phosphate synthase, glutamine amidotransferase subunit (COG0118; EC 4.3.2.10): RS_RS14770 (WP_011002853.1, 217 aa)
  5-[(5-phospho-1-deoxy-D-ribulos-1-ylimino)methylamino]-1-(5-phospho-beta-D-ribosyl)imidazole-4-carboxamide + L-glutamine = D-erythro-1-(imidazol-4-yl)glycerol 3-phosphate + 5-amino-1-(5-phospho-beta-D-ribosyl)imidazole-4-carboxamide + L-glutamate + H(+)
- HisB2, Imidazole glycerol-phosphate dehydratase (COG0131; EC 4.2.1.19): RS_RS14780 (WP_011002855.1, 196 aa)
  D-erythro-1-(imidazol-4-yl)glycerol 3-phosphate = 3-(imidazol-4-yl)-2-oxopropyl phosphate + H2O
- HisD, Histidinol dehydrogenase (COG0141; EC 1.1.1.23): RS_RS14790 (WP_011002857.1, 442 aa)
  L-histidinol + 2 NAD(+) + H2O = L-histidine + 2 NADH + 3 H(+)
Not found in this genome: HisG (COG0040), HisB1/GmhB (COG0241), HIS2 (COG1387)

Pathway or system: Histidine biosynthesis.
